Organism: Amborella trichopoda
Source: MapMan bin assignment (PLAZA 5.0)

Genes assigned to this bin (2):
- ATR1153G090
- ATR0743G083

MapMan bin: External stimuli response > gravity > sensing and signalling > transcription factor (SHR)
Identifier: 26.3.1.4
Parent bin: External stimuli response > gravity > sensing and signalling
